# Biosynthesis of unsaturated fatty acids - Kocuria sp. KD4
KEGG pathway kod01040
Organism: Kocuria sp. KD4 (Prokaryotes > Bacteria > Actinomycetota > Kocuria)
Derived from the reference map by orthology, which does not show that the pathway is active here.
Class: Metabolism > Lipid metabolism

Reactions:
(6Z,9Z,12Z,15Z,18Z,21Z)-Tetracosahexaenoyl-CoA => (2E,6Z,9Z,12Z,15Z,18Z,21Z)-Tetracosaheptaenoyl-CoA. (6Z,9Z,12Z,15Z,18Z,21Z)-Tetracosahexaenoyl-CoA + Oxygen <=> (2E,6Z,9Z,12Z,15Z,18Z,21Z)-Tetracosaheptaenoyl-CoA + Hydrogen peroxide (R07934, EC 1.3.3.6). Catalysed by acyl-CoA oxidase: HBK84_08925.
(6Z,9Z,12Z,15Z,18Z)-Tetracosapentaenoyl-CoA => (2E,6Z,9Z,12Z,15Z,18Z)-Tetracosahexaenoyl-CoA. (6Z,9Z,12Z,15Z,18Z)-Tetracosapentaenoyl-CoA + Oxygen <=> (2E,6Z,9Z,12Z,15Z,18Z)-Tetracosahexaenoyl-CoA + Hydrogen peroxide (R07950, EC 1.3.3.6). Catalysed by acyl-CoA oxidase: HBK84_08925.
Palmitoyl-CoA => Hexadecanoic acid. Palmitoyl-CoA + H2O <=> CoA + Hexadecanoic acid (R01274, EC 3.1.2.20). Catalysed by acyl-CoA thioesterase II: HBK84_05725.
Links Stearoyl-CoA and Oleoyl-CoA. Stearoyl-CoA + NADPH + H+ + Oxygen <=> Oleoyl-CoA + NADP+ + 2 H2O (R12048, EC 1.14.19.-). Catalysed by NADPH-dependent stearoyl-CoA 9-desaturase: HBK84_01685; stearoyl-CoA 9-desaturase NADPH oxidoreductase: HBK84_01690.
